Organism: Kalanchoe marnieriana
Source: PlantRegMap (part 2 of 6)
Method: promoter scan with the factor's binding motif, no further support

Genes with the motif in their promoter, continued:
Kalax.0038s0116, Kalax.0038s0119, Kalax.0038s0123, Kalax.0038s0126, Kalax.0038s0127, Kalax.0038s0131, Kalax.0038s0132, Kalax.0038s0140, Kalax.0038s0144, Kalax.0038s0145, Kalax.0038s0168, Kalax.0038s0176, Kalax.0039s0011, Kalax.0039s0023, Kalax.0039s0028, Kalax.0039s0029, Kalax.0039s0038, Kalax.0039s0052, Kalax.0039s0058, Kalax.0039s0071, Kalax.0039s0074, Kalax.0039s0080, Kalax.0039s0086, Kalax.0039s0091, Kalax.0039s0092,
Kalax.0039s0095, Kalax.0039s0097, Kalax.0039s0104, Kalax.0039s0105, Kalax.0039s0110, Kalax.0039s0111, Kalax.0039s0115, Kalax.0039s0125, Kalax.0039s0126, Kalax.0039s0128, Kalax.0039s0129, Kalax.0039s0130, Kalax.0039s0148, Kalax.0039s0151, Kalax.0039s0177, Kalax.0039s0180, Kalax.0039s0183, Kalax.0039s0185, Kalax.0040s0006, Kalax.0040s0010, Kalax.0040s0012, Kalax.0040s0015, Kalax.0040s0018, Kalax.0040s0020, Kalax.0040s0021,
Kalax.0040s0024, Kalax.0040s0027, Kalax.0040s0028, Kalax.0040s0035, Kalax.0040s0036, Kalax.0040s0037, Kalax.0040s0038, Kalax.0040s0043, Kalax.0040s0044, Kalax.0040s0045, Kalax.0040s0048, Kalax.0040s0049, Kalax.0040s0051, Kalax.0040s0059, Kalax.0040s0061, Kalax.0040s0067, Kalax.0040s0068, Kalax.0040s0069, Kalax.0040s0071, Kalax.0040s0082, Kalax.0040s0089, Kalax.0040s0094, Kalax.0040s0096, Kalax.0040s0105, Kalax.0040s0112,
Kalax.0040s0113, Kalax.0040s0114, Kalax.0040s0116, Kalax.0040s0123, Kalax.0041s0005, Kalax.0041s0007, Kalax.0041s0011, Kalax.0041s0012, Kalax.0041s0013, Kalax.0041s0020, Kalax.0041s0022, Kalax.0041s0024, Kalax.0041s0028, Kalax.0041s0032, Kalax.0041s0034, Kalax.0041s0039, Kalax.0041s0040, Kalax.0041s0044, Kalax.0041s0048, Kalax.0041s0052, Kalax.0041s0055, Kalax.0041s0060, Kalax.0041s0063, Kalax.0041s0070, Kalax.0041s0071,
Kalax.0041s0072, Kalax.0041s0073, Kalax.0041s0076, Kalax.0041s0078, Kalax.0041s0079, Kalax.0041s0080, Kalax.0041s0083, Kalax.0041s0084, Kalax.0041s0092, Kalax.0041s0096, Kalax.0041s0099, Kalax.0041s0104, Kalax.0041s0108, Kalax.0041s0109, Kalax.0041s0111, Kalax.0041s0114, Kalax.0041s0115, Kalax.0041s0117, Kalax.0041s0122, Kalax.0041s0125, Kalax.0041s0133, Kalax.0041s0134, Kalax.0041s0135, Kalax.0041s0138, Kalax.0042s0002,
Kalax.0042s0011, Kalax.0042s0020, Kalax.0042s0024, Kalax.0042s0030, Kalax.0042s0032, Kalax.0042s0037, Kalax.0042s0040, Kalax.0042s0041, Kalax.0042s0043, Kalax.0042s0052, Kalax.0042s0053, Kalax.0042s0056, Kalax.0042s0070, Kalax.0042s0071, Kalax.0042s0072, Kalax.0042s0073, Kalax.0042s0077, Kalax.0042s0080, Kalax.0042s0087, Kalax.0042s0088, Kalax.0042s0089, Kalax.0042s0093, Kalax.0042s0099, Kalax.0042s0100, Kalax.0042s0102,
Kalax.0042s0113, Kalax.0042s0114, Kalax.0042s0117, Kalax.0042s0120, Kalax.0042s0123, Kalax.0042s0130, Kalax.0042s0134, Kalax.0042s0141, Kalax.0042s0142, Kalax.0042s0145, Kalax.0042s0151, Kalax.0042s0157, Kalax.0042s0161, Kalax.0043s0001, Kalax.0043s0004, Kalax.0043s0005, Kalax.0043s0007, Kalax.0043s0009, Kalax.0043s0013, Kalax.0043s0014, Kalax.0043s0023, Kalax.0043s0027, Kalax.0043s0031, Kalax.0043s0040, Kalax.0043s0044,
Kalax.0043s0045, Kalax.0043s0046, Kalax.0043s0051, Kalax.0043s0056, Kalax.0043s0064, Kalax.0043s0066, Kalax.0043s0074, Kalax.0043s0075, Kalax.0043s0079, Kalax.0043s0080, Kalax.0043s0082, Kalax.0043s0101, Kalax.0043s0106, Kalax.0043s0108, Kalax.0043s0112, Kalax.0043s0120, Kalax.0043s0124, Kalax.0043s0126, Kalax.0043s0129, Kalax.0043s0131, Kalax.0044s0015, Kalax.0044s0019, Kalax.0044s0020, Kalax.0044s0028, Kalax.0044s0029,
Kalax.0044s0030, Kalax.0044s0035, Kalax.0044s0039, Kalax.0044s0041, Kalax.0044s0042, Kalax.0044s0046, Kalax.0044s0048, Kalax.0044s0065, Kalax.0044s0068, Kalax.0044s0071, Kalax.0044s0078, Kalax.0044s0088, Kalax.0044s0090, Kalax.0044s0101, Kalax.0044s0102, Kalax.0044s0105, Kalax.0044s0107, Kalax.0044s0108, Kalax.0044s0109, Kalax.0044s0118, Kalax.0044s0121, Kalax.0044s0122, Kalax.0044s0124, Kalax.0044s0128, Kalax.0044s0133,
Kalax.0044s0135, Kalax.0044s0138, Kalax.0044s0142, Kalax.0044s0153, Kalax.0044s0159, Kalax.0044s0163, Kalax.0045s0012, Kalax.0045s0013, Kalax.0045s0017, Kalax.0045s0019, Kalax.0045s0023, Kalax.0045s0027, Kalax.0045s0028, Kalax.0045s0031, Kalax.0045s0033, Kalax.0045s0034, Kalax.0045s0035, Kalax.0045s0039, Kalax.0045s0041, Kalax.0045s0046, Kalax.0045s0048, Kalax.0045s0055, Kalax.0045s0066, Kalax.0045s0071, Kalax.0045s0072,
Kalax.0045s0073, Kalax.0045s0074, Kalax.0045s0080, Kalax.0045s0084, Kalax.0045s0095, Kalax.0045s0096, Kalax.0045s0101, Kalax.0045s0107, Kalax.0045s0108, Kalax.0045s0110, Kalax.0045s0113, Kalax.0045s0116, Kalax.0045s0117, Kalax.0045s0122, Kalax.0045s0125, Kalax.0045s0134, Kalax.0045s0144, Kalax.0045s0154, Kalax.0046s0002, Kalax.0046s0006, Kalax.0046s0007, Kalax.0046s0008, Kalax.0046s0017, Kalax.0046s0024, Kalax.0046s0025,
Kalax.0046s0029, Kalax.0046s0045, Kalax.0046s0053, Kalax.0046s0054, Kalax.0046s0065, Kalax.0046s0066, Kalax.0046s0067, Kalax.0046s0068, Kalax.0046s0073, Kalax.0046s0079, Kalax.0046s0082, Kalax.0046s0084, Kalax.0046s0085, Kalax.0046s0090, Kalax.0046s0101, Kalax.0046s0104, Kalax.0046s0112, Kalax.0047s0002, Kalax.0047s0010, Kalax.0047s0011, Kalax.0047s0012, Kalax.0047s0022, Kalax.0047s0024, Kalax.0047s0032, Kalax.0047s0034,
Kalax.0047s0036, Kalax.0047s0041, Kalax.0047s0042, Kalax.0047s0043, Kalax.0047s0044, Kalax.0047s0054, Kalax.0047s0065, Kalax.0047s0066, Kalax.0047s0068, Kalax.0047s0072, Kalax.0047s0077, Kalax.0047s0080, Kalax.0047s0085, Kalax.0047s0092, Kalax.0047s0095, Kalax.0047s0101, Kalax.0047s0102, Kalax.0047s0103, Kalax.0047s0110, Kalax.0047s0111, Kalax.0047s0114, Kalax.0047s0119, Kalax.0048s0003, Kalax.0048s0004, Kalax.0048s0010,
Kalax.0048s0014, Kalax.0048s0018, Kalax.0048s0023, Kalax.0048s0024, Kalax.0048s0026, Kalax.0048s0030, Kalax.0048s0034, Kalax.0048s0038, Kalax.0048s0042, Kalax.0048s0048, Kalax.0048s0049, Kalax.0048s0052, Kalax.0048s0054, Kalax.0048s0058, Kalax.0048s0065, Kalax.0048s0066, Kalax.0048s0068, Kalax.0048s0070, Kalax.0048s0071, Kalax.0048s0077, Kalax.0048s0078, Kalax.0048s0080, Kalax.0048s0082, Kalax.0048s0092, Kalax.0048s0093,
Kalax.0048s0096, Kalax.0048s0098, Kalax.0048s0106, Kalax.0048s0109, Kalax.0048s0110, Kalax.0048s0112, Kalax.0048s0119, Kalax.0048s0121, Kalax.0048s0122, Kalax.0048s0124, Kalax.0048s0132, Kalax.0049s0005, Kalax.0049s0008, Kalax.0049s0019, Kalax.0049s0042, Kalax.0049s0048, Kalax.0049s0053, Kalax.0049s0057, Kalax.0049s0063, Kalax.0049s0068, Kalax.0049s0072, Kalax.0049s0073, Kalax.0049s0076, Kalax.0049s0077, Kalax.0049s0083,
Kalax.0049s0084, Kalax.0049s0086, Kalax.0049s0087, Kalax.0049s0096, Kalax.0049s0098, Kalax.0049s0104, Kalax.0049s0119, Kalax.0049s0120, Kalax.0049s0122, Kalax.0049s0128, Kalax.0049s0132, Kalax.0049s0135, Kalax.0049s0137, Kalax.0049s0147, Kalax.0050s0001, Kalax.0050s0005, Kalax.0050s0007, Kalax.0050s0022, Kalax.0050s0028, Kalax.0050s0036, Kalax.0050s0049, Kalax.0050s0061, Kalax.0050s0062, Kalax.0050s0066, Kalax.0050s0067,
Kalax.0050s0068, Kalax.0050s0106, Kalax.0050s0114, Kalax.0050s0115, Kalax.0051s0003, Kalax.0051s0010, Kalax.0051s0014, Kalax.0051s0016, Kalax.0051s0017, Kalax.0051s0020, Kalax.0051s0025, Kalax.0051s0031, Kalax.0051s0048, Kalax.0051s0054, Kalax.0051s0072, Kalax.0051s0080, Kalax.0051s0081, Kalax.0051s0082, Kalax.0051s0083, Kalax.0051s0094, Kalax.0051s0112, Kalax.0051s0119, Kalax.0051s0123, Kalax.0052s0004, Kalax.0052s0005,
Kalax.0052s0018, Kalax.0052s0030, Kalax.0052s0031, Kalax.0052s0032, Kalax.0052s0034, Kalax.0052s0040, Kalax.0052s0045, Kalax.0052s0048, Kalax.0052s0049, Kalax.0052s0054, Kalax.0052s0060, Kalax.0052s0067, Kalax.0052s0068, Kalax.0052s0069, Kalax.0052s0082, Kalax.0052s0085, Kalax.0052s0089, Kalax.0052s0095, Kalax.0052s0100, Kalax.0052s0103, Kalax.0052s0106, Kalax.0052s0120, Kalax.0052s0133, Kalax.0053s0003, Kalax.0053s0005,
Kalax.0053s0015, Kalax.0053s0017, Kalax.0053s0018, Kalax.0053s0025, Kalax.0053s0026, Kalax.0053s0031, Kalax.0053s0033, Kalax.0053s0034, Kalax.0053s0041, Kalax.0053s0042, Kalax.0053s0044, Kalax.0053s0045, Kalax.0053s0057, Kalax.0053s0059, Kalax.0053s0068, Kalax.0053s0072, Kalax.0053s0083, Kalax.0053s0095, Kalax.0053s0097, Kalax.0053s0099, Kalax.0053s0111, Kalax.0053s0116, Kalax.0053s0119, Kalax.0053s0122, Kalax.0053s0141,
Kalax.0053s0145, Kalax.0053s0146, Kalax.0054s0005, Kalax.0054s0012, Kalax.0054s0014, Kalax.0054s0015, Kalax.0054s0016, Kalax.0054s0027, Kalax.0054s0038, Kalax.0054s0046, Kalax.0054s0053, Kalax.0054s0054, Kalax.0054s0059, Kalax.0054s0067, Kalax.0054s0071, Kalax.0054s0078, Kalax.0054s0079, Kalax.0054s0084, Kalax.0054s0086, Kalax.0054s0088, Kalax.0054s0108, Kalax.0054s0110, Kalax.0054s0112, Kalax.0054s0124, Kalax.0054s0125,
Kalax.0054s0129, Kalax.0054s0134, Kalax.0054s0135, Kalax.0055s0002, Kalax.0055s0010, Kalax.0055s0014, Kalax.0055s0020, Kalax.0055s0021, Kalax.0055s0026, Kalax.0055s0028, Kalax.0055s0056, Kalax.0055s0057, Kalax.0055s0059, Kalax.0055s0077, Kalax.0055s0083, Kalax.0055s0086, Kalax.0055s0089, Kalax.0055s0100, Kalax.0055s0101, Kalax.0055s0103, Kalax.0055s0116, Kalax.0055s0119, Kalax.0055s0120, Kalax.0055s0127, Kalax.0055s0128,
Kalax.0055s0133, Kalax.0055s0144, Kalax.0055s0145, Kalax.0056s0004, Kalax.0056s0005, Kalax.0056s0009, Kalax.0056s0019, Kalax.0056s0026, Kalax.0056s0031, Kalax.0056s0037, Kalax.0056s0039, Kalax.0056s0041, Kalax.0056s0043, Kalax.0056s0044, Kalax.0056s0051, Kalax.0056s0052, Kalax.0056s0053, Kalax.0056s0057, Kalax.0056s0062, Kalax.0056s0068, Kalax.0056s0087, Kalax.0056s0088, Kalax.0056s0089, Kalax.0056s0092, Kalax.0056s0102,
Kalax.0056s0105, Kalax.0056s0106, Kalax.0056s0133, Kalax.0056s0139, Kalax.0056s0141, Kalax.0056s0144, Kalax.0056s0159, Kalax.0056s0161, Kalax.0056s0162, Kalax.0057s0004, Kalax.0057s0010, Kalax.0057s0011, Kalax.0057s0013, Kalax.0057s0025, Kalax.0057s0043, Kalax.0057s0046, Kalax.0057s0047, Kalax.0057s0050, Kalax.0057s0051, Kalax.0057s0054, Kalax.0057s0062, Kalax.0057s0066, Kalax.0057s0073, Kalax.0057s0075, Kalax.0057s0086,
Kalax.0057s0090, Kalax.0057s0124, Kalax.0057s0131, Kalax.0057s0137, Kalax.0057s0139, Kalax.0057s0148, Kalax.0057s0153, Kalax.0057s0156, Kalax.0058s0002, Kalax.0058s0021, Kalax.0058s0026, Kalax.0058s0027, Kalax.0058s0034, Kalax.0058s0036, Kalax.0058s0047, Kalax.0058s0049, Kalax.0058s0050, Kalax.0058s0053, Kalax.0058s0054, Kalax.0058s0058, Kalax.0058s0070, Kalax.0058s0071, Kalax.0058s0074, Kalax.0058s0083, Kalax.0058s0086,
Kalax.0058s0096, Kalax.0058s0098, Kalax.0058s0109, Kalax.0058s0112, Kalax.0058s0117, Kalax.0058s0118, Kalax.0058s0124, Kalax.0059s0003, Kalax.0059s0005, Kalax.0059s0007, Kalax.0059s0008, Kalax.0059s0026, Kalax.0059s0028, Kalax.0059s0032, Kalax.0059s0043, Kalax.0059s0045, Kalax.0059s0046, Kalax.0059s0048, Kalax.0059s0053, Kalax.0059s0070, Kalax.0059s0075, Kalax.0059s0081, Kalax.0060s0002, Kalax.0060s0018, Kalax.0060s0019,
Kalax.0060s0024, Kalax.0060s0037, Kalax.0060s0040, Kalax.0060s0079, Kalax.0060s0089, Kalax.0060s0090, Kalax.0060s0091, Kalax.0060s0102, Kalax.0060s0105, Kalax.0060s0108, Kalax.0060s0110, Kalax.0060s0115, Kalax.0060s0130, Kalax.0060s0135, Kalax.0060s0136, Kalax.0060s0138, Kalax.0061s0003, Kalax.0061s0004, Kalax.0061s0009, Kalax.0061s0010, Kalax.0061s0011, Kalax.0061s0013, Kalax.0061s0039, Kalax.0061s0040, Kalax.0061s0041,
Kalax.0061s0058, Kalax.0061s0074, Kalax.0061s0076, Kalax.0061s0078, Kalax.0061s0090, Kalax.0061s0091, Kalax.0061s0098, Kalax.0061s0099, Kalax.0061s0101, Kalax.0061s0103, Kalax.0061s0109, Kalax.0061s0126, Kalax.0061s0129, Kalax.0061s0143, Kalax.0061s0149, Kalax.0061s0161, Kalax.0062s0006, Kalax.0062s0009, Kalax.0062s0015, Kalax.0062s0019, Kalax.0062s0025, Kalax.0062s0033, Kalax.0062s0045, Kalax.0062s0054, Kalax.0062s0070,
Kalax.0062s0074, Kalax.0062s0078, Kalax.0062s0082, Kalax.0062s0085, Kalax.0062s0086, Kalax.0062s0090, Kalax.0062s0093, Kalax.0062s0095, Kalax.0062s0098, Kalax.0062s0103, Kalax.0062s0105, Kalax.0062s0107, Kalax.0063s0004, Kalax.0063s0007, Kalax.0063s0012, Kalax.0063s0013, Kalax.0063s0016, Kalax.0063s0017, Kalax.0063s0029, Kalax.0063s0031, Kalax.0063s0033, Kalax.0063s0036, Kalax.0063s0045, Kalax.0063s0046, Kalax.0063s0052,
Kalax.0063s0063, Kalax.0063s0064, Kalax.0063s0073, Kalax.0063s0075, Kalax.0063s0076, Kalax.0063s0081, Kalax.0063s0099, Kalax.0063s0103, Kalax.0063s0113, Kalax.0063s0123, Kalax.0063s0129, Kalax.0063s0134, Kalax.0063s0135, Kalax.0063s0137, Kalax.0064s0005, Kalax.0064s0020, Kalax.0064s0029, Kalax.0064s0035, Kalax.0064s0040, Kalax.0064s0041, Kalax.0064s0043, Kalax.0064s0044, Kalax.0064s0048, Kalax.0064s0054, Kalax.0064s0055,
Kalax.0064s0063, Kalax.0064s0064, Kalax.0064s0066, Kalax.0064s0067, Kalax.0064s0075, Kalax.0064s0078, Kalax.0064s0079, Kalax.0064s0093, Kalax.0064s0107, Kalax.0064s0108, Kalax.0064s0110, Kalax.0064s0112, Kalax.0064s0123, Kalax.0064s0124, Kalax.0064s0125, Kalax.0065s0005, Kalax.0065s0007, Kalax.0065s0017, Kalax.0065s0021, Kalax.0065s0032, Kalax.0065s0035, Kalax.0065s0038, Kalax.0065s0041, Kalax.0065s0062, Kalax.0065s0082,
Kalax.0065s0085, Kalax.0065s0086, Kalax.0065s0090, Kalax.0065s0097, Kalax.0065s0101, Kalax.0065s0107, Kalax.0065s0108, Kalax.0065s0111, Kalax.0065s0114, Kalax.0065s0115, Kalax.0066s0008, Kalax.0066s0012, Kalax.0066s0013, Kalax.0066s0014, Kalax.0066s0028, Kalax.0066s0032, Kalax.0066s0035, Kalax.0066s0038, Kalax.0066s0050, Kalax.0066s0061, Kalax.0066s0062, Kalax.0066s0096, Kalax.0067s0003, Kalax.0067s0008, Kalax.0067s0013,
Kalax.0067s0016, Kalax.0067s0019, Kalax.0067s0024, Kalax.0067s0031, Kalax.0067s0034, Kalax.0067s0041, Kalax.0067s0043, Kalax.0067s0058, Kalax.0067s0063, Kalax.0067s0067, Kalax.0067s0071, Kalax.0067s0074, Kalax.0067s0075, Kalax.0067s0076, Kalax.0067s0086, Kalax.0067s0089, Kalax.0067s0094, Kalax.0067s0098, Kalax.0067s0103, Kalax.0067s0104, Kalax.0067s0105, Kalax.0067s0112, Kalax.0067s0122, Kalax.0068s0003, Kalax.0068s0004,
Kalax.0068s0013, Kalax.0068s0016, Kalax.0068s0022, Kalax.0068s0034, Kalax.0068s0035, Kalax.0068s0053, Kalax.0068s0057, Kalax.0068s0060, Kalax.0068s0062, Kalax.0068s0064, Kalax.0068s0069, Kalax.0068s0070, Kalax.0068s0073, Kalax.0068s0074, Kalax.0068s0075, Kalax.0068s0080, Kalax.0068s0083, Kalax.0068s0085, Kalax.0068s0087, Kalax.0068s0100, Kalax.0068s0102, Kalax.0068s0103, Kalax.0068s0104, Kalax.0068s0105, Kalax.0068s0106,
Kalax.0069s0004, Kalax.0069s0007, Kalax.0069s0010, Kalax.0069s0012, Kalax.0069s0019, Kalax.0069s0027, Kalax.0069s0031, Kalax.0069s0038, Kalax.0069s0044, Kalax.0069s0046, Kalax.0069s0048, Kalax.0069s0059, Kalax.0069s0060, Kalax.0069s0067, Kalax.0069s0071, Kalax.0069s0079, Kalax.0069s0082, Kalax.0069s0088, Kalax.0069s0089, Kalax.0069s0090, Kalax.0069s0091, Kalax.0069s0092, Kalax.0069s0093, Kalax.0069s0106, Kalax.0070s0005,
Kalax.0070s0014, Kalax.0070s0028, Kalax.0070s0034, Kalax.0070s0037, Kalax.0070s0050, Kalax.0070s0051, Kalax.0070s0066, Kalax.0070s0069, Kalax.0070s0072, Kalax.0070s0073, Kalax.0070s0086, Kalax.0070s0088, Kalax.0070s0089, Kalax.0071s0001, Kalax.0071s0003, Kalax.0071s0004, Kalax.0071s0013, Kalax.0071s0014, Kalax.0071s0018, Kalax.0071s0028, Kalax.0071s0032, Kalax.0071s0034, Kalax.0071s0037, Kalax.0071s0047, Kalax.0071s0055,
Kalax.0071s0058, Kalax.0071s0066, Kalax.0071s0073, Kalax.0072s0004, Kalax.0072s0013, Kalax.0072s0014, Kalax.0072s0016, Kalax.0072s0021, Kalax.0072s0023, Kalax.0072s0027, Kalax.0072s0032, Kalax.0072s0036, Kalax.0072s0037, Kalax.0072s0043, Kalax.0072s0046, Kalax.0072s0047, Kalax.0072s0049, Kalax.0072s0050, Kalax.0072s0052, Kalax.0072s0053, Kalax.0072s0055, Kalax.0072s0083, Kalax.0072s0087, Kalax.0072s0089, Kalax.0072s0090,
Kalax.0072s0096, Kalax.0073s0003, Kalax.0073s0009, Kalax.0073s0010, Kalax.0073s0013, Kalax.0073s0019, Kalax.0073s0024, Kalax.0073s0030, Kalax.0073s0040, Kalax.0073s0042, Kalax.0073s0046, Kalax.0073s0048, Kalax.0073s0050, Kalax.0073s0051, Kalax.0073s0052, Kalax.0073s0056, Kalax.0073s0060, Kalax.0073s0067, Kalax.0073s0069, Kalax.0073s0073, Kalax.0073s0080, Kalax.0073s0082, Kalax.0073s0083, Kalax.0073s0087, Kalax.0073s0089,
Kalax.0073s0090, Kalax.0073s0096, Kalax.0073s0097, Kalax.0073s0102, Kalax.0073s0103, Kalax.0074s0007, Kalax.0074s0011, Kalax.0074s0014, Kalax.0074s0017, Kalax.0074s0022, Kalax.0074s0028, Kalax.0074s0030, Kalax.0074s0034, Kalax.0074s0046, Kalax.0074s0047, Kalax.0074s0063, Kalax.0074s0067, Kalax.0074s0072, Kalax.0074s0073, Kalax.0075s0001, Kalax.0075s0007, Kalax.0075s0008, Kalax.0075s0009, Kalax.0075s0017, Kalax.0075s0019,
Kalax.0075s0021, Kalax.0075s0032, Kalax.0075s0035, Kalax.0075s0036, Kalax.0075s0037, Kalax.0075s0047, Kalax.0075s0065, Kalax.0076s0001, Kalax.0076s0002, Kalax.0076s0003, Kalax.0076s0013, Kalax.0076s0022, Kalax.0076s0026, Kalax.0076s0030, Kalax.0076s0039, Kalax.0076s0040, Kalax.0076s0043, Kalax.0076s0047, Kalax.0076s0074, Kalax.0076s0078, Kalax.0076s0082, Kalax.0076s0083, Kalax.0077s0004, Kalax.0077s0012, Kalax.0077s0015,
Kalax.0077s0018, Kalax.0077s0031, Kalax.0077s0033, Kalax.0077s0036, Kalax.0077s0048, Kalax.0077s0051, Kalax.0077s0062, Kalax.0077s0063, Kalax.0077s0069, Kalax.0077s0072, Kalax.0077s0074, Kalax.0077s0076, Kalax.0077s0077, Kalax.0077s0080, Kalax.0077s0083, Kalax.0077s0088, Kalax.0077s0090, Kalax.0078s0003, Kalax.0078s0004, Kalax.0078s0005, Kalax.0078s0011, Kalax.0078s0012, Kalax.0078s0018, Kalax.0078s0019, Kalax.0078s0022,
Kalax.0078s0025, Kalax.0078s0029, Kalax.0078s0032, Kalax.0078s0037, Kalax.0078s0043, Kalax.0078s0044, Kalax.0078s0046, Kalax.0078s0049, Kalax.0078s0051, Kalax.0078s0059, Kalax.0078s0064, Kalax.0078s0066, Kalax.0078s0074, Kalax.0078s0075, Kalax.0078s0077, Kalax.0078s0079, Kalax.0078s0088, Kalax.0079s0004, Kalax.0079s0007, Kalax.0079s0009, Kalax.0079s0017, Kalax.0079s0022, Kalax.0079s0023, Kalax.0079s0027, Kalax.0079s0029,
Kalax.0079s0030, Kalax.0079s0031, Kalax.0079s0038, Kalax.0079s0039, Kalax.0079s0040, Kalax.0079s0042, Kalax.0079s0043, Kalax.0079s0046, Kalax.0079s0047, Kalax.0079s0054, Kalax.0079s0068, Kalax.0079s0072, Kalax.0079s0073, Kalax.0080s0001, Kalax.0080s0003, Kalax.0080s0009, Kalax.0080s0010, Kalax.0080s0011, Kalax.0080s0015, Kalax.0080s0016, Kalax.0080s0018, Kalax.0080s0019, Kalax.0080s0020, Kalax.0080s0025, Kalax.0080s0031,
Kalax.0080s0033, Kalax.0080s0035, Kalax.0080s0036, Kalax.0080s0038, Kalax.0080s0043, Kalax.0080s0046, Kalax.0080s0049, Kalax.0080s0051, Kalax.0080s0058, Kalax.0080s0061, Kalax.0080s0062, Kalax.0080s0065, Kalax.0080s0070, Kalax.0080s0071, Kalax.0080s0073, Kalax.0081s0010, Kalax.0081s0011, Kalax.0081s0014, Kalax.0081s0020, Kalax.0081s0029, Kalax.0081s0033, Kalax.0081s0036, Kalax.0081s0042, Kalax.0081s0048, Kalax.0081s0049,
Kalax.0081s0055, Kalax.0081s0059, Kalax.0081s0060, Kalax.0081s0067, Kalax.0081s0068, Kalax.0081s0069, Kalax.0081s0087, Kalax.0081s0092, Kalax.0081s0093, Kalax.0081s0094, Kalax.0081s0096, Kalax.0081s0097, Kalax.0081s0107, Kalax.0081s0109, Kalax.0082s0005, Kalax.0082s0006, Kalax.0082s0013, Kalax.0082s0022, Kalax.0082s0029, Kalax.0082s0030, Kalax.0082s0031, Kalax.0082s0035, Kalax.0082s0036, Kalax.0082s0040, Kalax.0082s0047,
Kalax.0082s0051, Kalax.0082s0056, Kalax.0082s0059, Kalax.0082s0067, Kalax.0082s0077, Kalax.0082s0079, Kalax.0082s0081, Kalax.0082s0082, Kalax.0082s0083, Kalax.0082s0087, Kalax.0082s0093, Kalax.0082s0094, Kalax.0082s0095, Kalax.0082s0096, Kalax.0082s0104, Kalax.0082s0105, Kalax.0082s0106, Kalax.0083s0006, Kalax.0083s0007, Kalax.0083s0008, Kalax.0083s0011, Kalax.0083s0013, Kalax.0083s0021, Kalax.0083s0024, Kalax.0083s0026,
Kalax.0083s0027, Kalax.0083s0031, Kalax.0083s0032, Kalax.0083s0034, Kalax.0083s0036, Kalax.0083s0048, Kalax.0083s0051, Kalax.0083s0058, Kalax.0084s0001, Kalax.0084s0006, Kalax.0084s0012, Kalax.0084s0013, Kalax.0084s0019, Kalax.0084s0021, Kalax.0084s0024, Kalax.0084s0032, Kalax.0084s0045, Kalax.0084s0047, Kalax.0084s0048, Kalax.0084s0049, Kalax.0084s0055, Kalax.0084s0056, Kalax.0084s0057, Kalax.0084s0059, Kalax.0084s0063,
Kalax.0084s0079, Kalax.0084s0080, Kalax.0084s0085, Kalax.0084s0098, Kalax.0085s0006, Kalax.0085s0007, Kalax.0085s0008, Kalax.0085s0011, Kalax.0085s0013, Kalax.0085s0026, Kalax.0085s0033, Kalax.0085s0036, Kalax.0085s0038, Kalax.0085s0039, Kalax.0085s0045, Kalax.0085s0047, Kalax.0085s0049, Kalax.0085s0056, Kalax.0085s0065, Kalax.0085s0068, Kalax.0085s0069, Kalax.0085s0072, Kalax.0085s0076, Kalax.0085s0090, Kalax.0085s0099,
Kalax.0085s0104, Kalax.0085s0116, Kalax.0086s0001, Kalax.0086s0009, Kalax.0086s0012, Kalax.0086s0022, Kalax.0086s0024, Kalax.0086s0025, Kalax.0086s0033, Kalax.0086s0045, Kalax.0086s0056, Kalax.0086s0060, Kalax.0086s0073, Kalax.0086s0074, Kalax.0086s0081, Kalax.0086s0082, Kalax.0086s0087, Kalax.0086s0094, Kalax.0086s0104, Kalax.0087s0001, Kalax.0087s0002, Kalax.0087s0010, Kalax.0087s0011, Kalax.0087s0013, Kalax.0087s0016,
Kalax.0087s0017, Kalax.0087s0018, Kalax.0087s0024, Kalax.0087s0025, Kalax.0087s0026, Kalax.0087s0028, Kalax.0087s0029, Kalax.0087s0030, Kalax.0087s0033, Kalax.0087s0072, Kalax.0087s0076, Kalax.0087s0077, Kalax.0087s0084, Kalax.0087s0085, Kalax.0088s0005, Kalax.0088s0006, Kalax.0088s0021, Kalax.0088s0023, Kalax.0088s0027, Kalax.0088s0033, Kalax.0088s0044, Kalax.0088s0051, Kalax.0088s0055, Kalax.0088s0060, Kalax.0088s0063,
Kalax.0088s0066, Kalax.0088s0071, Kalax.0088s0077, Kalax.0088s0079, Kalax.0088s0084, Kalax.0088s0088, Kalax.0088s0091, Kalax.0088s0094, Kalax.0088s0095, Kalax.0088s0096, Kalax.0088s0097, Kalax.0088s0098, Kalax.0089s0001, Kalax.0089s0007, Kalax.0089s0009, Kalax.0089s0012, Kalax.0089s0013, Kalax.0089s0015, Kalax.0089s0019, Kalax.0089s0020, Kalax.0089s0031, Kalax.0089s0037, Kalax.0089s0038, Kalax.0089s0041, Kalax.0089s0047,
Kalax.0089s0048, Kalax.0089s0052, Kalax.0089s0053, Kalax.0089s0060, Kalax.0089s0063, Kalax.0089s0076, Kalax.0089s0082, Kalax.0089s0085, Kalax.0089s0087, Kalax.0089s0091, Kalax.0089s0095, Kalax.0089s0099, Kalax.0089s0103, Kalax.0090s0005, Kalax.0090s0007, Kalax.0090s0013, Kalax.0090s0015, Kalax.0090s0018, Kalax.0090s0024, Kalax.0090s0027, Kalax.0090s0029, Kalax.0090s0030, Kalax.0090s0037, Kalax.0090s0041, Kalax.0090s0043,
Kalax.0090s0054, Kalax.0090s0060, Kalax.0090s0062, Kalax.0090s0063, Kalax.0090s0064, Kalax.0090s0065, Kalax.0090s0066, Kalax.0090s0071, Kalax.0090s0072, Kalax.0091s0004, Kalax.0091s0015, Kalax.0091s0023, Kalax.0091s0024, Kalax.0091s0028, Kalax.0091s0029, Kalax.0091s0046, Kalax.0091s0056, Kalax.0091s0059, Kalax.0091s0094, Kalax.0091s0095, Kalax.0091s0102, Kalax.0091s0103, Kalax.0091s0109, Kalax.0091s0115, Kalax.0092s0001,
Kalax.0092s0002, Kalax.0092s0006, Kalax.0092s0007, Kalax.0092s0025, Kalax.0092s0026, Kalax.0092s0030, Kalax.0092s0039, Kalax.0092s0045, Kalax.0092s0056, Kalax.0092s0059, Kalax.0092s0063, Kalax.0092s0067, Kalax.0092s0072, Kalax.0092s0073, Kalax.0092s0077, Kalax.0092s0078, Kalax.0092s0080, Kalax.0092s0090, Kalax.0092s0095, Kalax.0092s0097, Kalax.0092s0098, Kalax.0092s0099, Kalax.0092s0102, Kalax.0092s0109, Kalax.0093s0004,
Kalax.0093s0012, Kalax.0093s0015, Kalax.0093s0025, Kalax.0093s0028, Kalax.0093s0031, Kalax.0093s0033, Kalax.0093s0041, Kalax.0093s0042, Kalax.0093s0050, Kalax.0093s0052, Kalax.0093s0060, Kalax.0093s0064, Kalax.0093s0070, Kalax.0093s0078, Kalax.0093s0084, Kalax.0093s0088, Kalax.0094s0010, Kalax.0094s0012, Kalax.0094s0013, Kalax.0094s0018, Kalax.0094s0019, Kalax.0094s0025, Kalax.0094s0027, Kalax.0094s0028, Kalax.0094s0030,
Kalax.0094s0033, Kalax.0094s0034, Kalax.0094s0046, Kalax.0094s0052, Kalax.0094s0057, Kalax.0095s0002, Kalax.0095s0015, Kalax.0095s0018, Kalax.0095s0022, Kalax.0095s0031, Kalax.0095s0032, Kalax.0095s0036, Kalax.0095s0038, Kalax.0095s0043, Kalax.0095s0047, Kalax.0095s0054, Kalax.0095s0056, Kalax.0095s0064, Kalax.0095s0068, Kalax.0095s0070, Kalax.0095s0071, Kalax.0095s0074, Kalax.0095s0080, Kalax.0095s0082, Kalax.0095s0084,
Kalax.0095s0089, Kalax.0096s0001, Kalax.0096s0005, Kalax.0096s0008, Kalax.0096s0012, Kalax.0096s0014, Kalax.0096s0017, Kalax.0096s0026, Kalax.0096s0029, Kalax.0096s0031, Kalax.0096s0033, Kalax.0096s0035, Kalax.0096s0037, Kalax.0096s0040, Kalax.0096s0061, Kalax.0096s0071, Kalax.0096s0072, Kalax.0096s0075, Kalax.0096s0077, Kalax.0096s0086, Kalax.0096s0100, Kalax.0097s0006, Kalax.0097s0011, Kalax.0097s0013, Kalax.0097s0014,
Kalax.0097s0018, Kalax.0097s0022, Kalax.0097s0039, Kalax.0097s0041, Kalax.0097s0042, Kalax.0097s0044, Kalax.0097s0045, Kalax.0097s0046, Kalax.0097s0047, Kalax.0097s0049, Kalax.0097s0053, Kalax.0097s0054, Kalax.0097s0059, Kalax.0097s0065, Kalax.0097s0073, Kalax.0097s0078, Kalax.0097s0085, Kalax.0097s0088, Kalax.0097s0092, Kalax.0097s0097, Kalax.0097s0100, Kalax.0097s0101, Kalax.0098s0007, Kalax.0098s0018, Kalax.0098s0021,
Kalax.0098s0033, Kalax.0098s0041, Kalax.0098s0046, Kalax.0098s0048, Kalax.0098s0049, Kalax.0098s0050, Kalax.0098s0051, Kalax.0098s0055, Kalax.0098s0071, Kalax.0099s0003, Kalax.0099s0004, Kalax.0099s0007, Kalax.0099s0009, Kalax.0099s0016, Kalax.0099s0022, Kalax.0099s0024, Kalax.0099s0026, Kalax.0099s0027, Kalax.0099s0028, Kalax.0099s0030, Kalax.0099s0032, Kalax.0099s0033, Kalax.0099s0044, Kalax.0099s0066, Kalax.0099s0074,
Kalax.0099s0081, Kalax.0099s0082, Kalax.0099s0085, Kalax.0099s0090, Kalax.0100s0004, Kalax.0100s0005, Kalax.0100s0008, Kalax.0100s0009, Kalax.0100s0012, Kalax.0100s0018, Kalax.0100s0035, Kalax.0100s0040, Kalax.0100s0041, Kalax.0100s0042, Kalax.0100s0045, Kalax.0100s0048, Kalax.0100s0049, Kalax.0100s0052, Kalax.0100s0053, Kalax.0100s0058, Kalax.0100s0066, Kalax.0100s0069, Kalax.0100s0074, Kalax.0100s0076, Kalax.0100s0077,
Kalax.0100s0084, Kalax.0100s0086, Kalax.0100s0091, Kalax.0100s0092, Kalax.0100s0096, Kalax.0100s0104, Kalax.0100s0106, Kalax.0101s0001, Kalax.0101s0003, Kalax.0101s0006, Kalax.0101s0007, Kalax.0101s0011, Kalax.0101s0013, Kalax.0101s0018, Kalax.0101s0020, Kalax.0101s0022, Kalax.0101s0026, Kalax.0101s0036, Kalax.0101s0045, Kalax.0101s0048, Kalax.0101s0051, Kalax.0101s0065, Kalax.0102s0009, Kalax.0102s0015, Kalax.0102s0021,
Kalax.0102s0028, Kalax.0102s0029, Kalax.0102s0031, Kalax.0102s0034, Kalax.0102s0037, Kalax.0102s0038, Kalax.0102s0054, Kalax.0102s0060, Kalax.0102s0065, Kalax.0102s0066, Kalax.0102s0070, Kalax.0102s0071, Kalax.0102s0075, Kalax.0102s0078, Kalax.0102s0084, Kalax.0102s0095, Kalax.0102s0099, Kalax.0103s0003, Kalax.0103s0007, Kalax.0103s0008, Kalax.0103s0014, Kalax.0103s0021, Kalax.0103s0028, Kalax.0103s0032, Kalax.0103s0039,
Kalax.0103s0047, Kalax.0103s0049, Kalax.0103s0053, Kalax.0103s0054, Kalax.0103s0055, Kalax.0103s0057, Kalax.0103s0058, Kalax.0103s0059, Kalax.0103s0061, Kalax.0103s0065, Kalax.0103s0068, Kalax.0103s0069, Kalax.0103s0071, Kalax.0103s0073, Kalax.0103s0076, Kalax.0103s0079, Kalax.0103s0080, Kalax.0103s0083, Kalax.0103s0084, Kalax.0103s0093, Kalax.0103s0098, Kalax.0103s0100, Kalax.0104s0004, Kalax.0104s0009, Kalax.0104s0010,
Kalax.0104s0013, Kalax.0104s0019, Kalax.0104s0023, Kalax.0104s0033, Kalax.0104s0037, Kalax.0104s0049, Kalax.0104s0050, Kalax.0104s0058, Kalax.0104s0060, Kalax.0104s0069, Kalax.0104s0080, Kalax.0104s0088, Kalax.0104s0089, Kalax.0104s0090, Kalax.0104s0091, Kalax.0104s0093, Kalax.0104s0100, Kalax.0104s0103, Kalax.0104s0105, Kalax.0104s0106, Kalax.0105s0003, Kalax.0105s0004, Kalax.0105s0005, Kalax.0105s0008, Kalax.0105s0009,
Kalax.0105s0010, Kalax.0105s0019, Kalax.0105s0022, Kalax.0105s0027, Kalax.0105s0029, Kalax.0105s0031, Kalax.0105s0045, Kalax.0105s0049, Kalax.0105s0057, Kalax.0105s0061, Kalax.0105s0075, Kalax.0105s0076, Kalax.0105s0081, Kalax.0105s0088, Kalax.0106s0004, Kalax.0106s0005, Kalax.0106s0008, Kalax.0106s0010, Kalax.0106s0011, Kalax.0106s0013, Kalax.0106s0014, Kalax.0106s0016, Kalax.0106s0018, Kalax.0106s0019, Kalax.0106s0020,
Kalax.0106s0021, Kalax.0106s0023, Kalax.0106s0036, Kalax.0106s0037, Kalax.0106s0043, Kalax.0106s0045, Kalax.0106s0049, Kalax.0106s0051, Kalax.0106s0054, Kalax.0106s0056, Kalax.0106s0062, Kalax.0106s0063, Kalax.0106s0067, Kalax.0106s0070, Kalax.0106s0072, Kalax.0106s0073, Kalax.0106s0075, Kalax.0107s0002, Kalax.0107s0010, Kalax.0107s0034, Kalax.0107s0036, Kalax.0107s0042, Kalax.0107s0047, Kalax.0107s0052, Kalax.0107s0056,
Kalax.0107s0059, Kalax.0107s0068, Kalax.0107s0070, Kalax.0107s0071, Kalax.0107s0076, Kalax.0107s0080, Kalax.0107s0086, Kalax.0107s0088, Kalax.0107s0089, Kalax.0107s0097, Kalax.0108s0003, Kalax.0108s0012, Kalax.0108s0014, Kalax.0108s0028, Kalax.0108s0031, Kalax.0108s0034, Kalax.0108s0037, Kalax.0108s0038, Kalax.0108s0041, Kalax.0108s0045, Kalax.0108s0048, Kalax.0108s0058, Kalax.0108s0063, Kalax.0108s0064, Kalax.0108s0068,
Kalax.0108s0069, Kalax.0108s0070, Kalax.0108s0080, Kalax.0109s0008, Kalax.0109s0010, Kalax.0109s0020, Kalax.0109s0044, Kalax.0109s0050, Kalax.0109s0052, Kalax.0109s0062, Kalax.0109s0068, Kalax.0109s0071, Kalax.0109s0075, Kalax.0109s0076, Kalax.0109s0077, Kalax.0109s0082, Kalax.0109s0085, Kalax.0109s0091, Kalax.0109s0101, Kalax.0109s0105, Kalax.0110s0005, Kalax.0110s0008, Kalax.0110s0021, Kalax.0110s0025, Kalax.0110s0033,
Kalax.0110s0041, Kalax.0110s0043, Kalax.0110s0046, Kalax.0110s0048, Kalax.0110s0054, Kalax.0110s0066, Kalax.0110s0069, Kalax.0110s0079, Kalax.0111s0001, Kalax.0111s0005, Kalax.0111s0007, Kalax.0111s0008, Kalax.0111s0010, Kalax.0111s0018, Kalax.0111s0031, Kalax.0111s0034, Kalax.0111s0036, Kalax.0111s0037, Kalax.0111s0038, Kalax.0111s0039, Kalax.0111s0042, Kalax.0111s0044, Kalax.0111s0045, Kalax.0111s0049, Kalax.0111s0053,
Kalax.0111s0055, Kalax.0111s0056, Kalax.0111s0063, Kalax.0111s0064, Kalax.0111s0068, Kalax.0112s0001, Kalax.0112s0002, Kalax.0112s0005, Kalax.0112s0022, Kalax.0112s0024, Kalax.0112s0025, Kalax.0112s0035, Kalax.0112s0039, Kalax.0112s0043, Kalax.0112s0068, Kalax.0112s0069, Kalax.0112s0072, Kalax.0112s0086, Kalax.0112s0087, Kalax.0112s0091, Kalax.0113s0004, Kalax.0113s0010, Kalax.0113s0011, Kalax.0113s0013, Kalax.0113s0025

Regulon: Kalax.0099s0074 targets
